Protein lipoylation via endogenous pathway in Thiolapillus brandeum

Class: Protein modification. Proteins placed by automatic annotation (unreviewed entries).

Sub-pathway: protein N(6)-(lipoyl)lysine from octanoyl-[acyl-carrier-protein]
Step 1 of 2: lipoyl(octanoyl) transferase (EC 2.3.1.181). Genes: lipB (TBH_C0255, A0A7U6GGI2)
  octanoyl-[ACP] + L-lysyl-[protein] = N(6)-octanoyl-L-lysyl-[protein] + holo-[ACP] + H(+) [RHEA:17665]
Step 2 of 2: lipoyl synthase (EC 2.8.1.8). Genes: lipA (TBH_C0254, A0A7U6GGJ8)
  [[Fe-S] cluster scaffold protein carrying a second [4Fe-4S](2+) cluster] + N(6)-octanoyl-L-lysyl-[protein] + 2 oxidized [2Fe-2S]-[ferredoxin] + 2 S-adenosyl-L-methionine + 4 H(+) = [[Fe-S] cluster scaffold protein] + N(6)-[(R)-dihydrolipoyl]-L-lysyl-[protein] + 4 Fe(3+) + 2 hydrogen sulfide + 2 5'-deoxyadenosine + 2 L-methionine + 2 reduced [2Fe-2S]-[ferredoxin] [RHEA:16585]
